Valine, leucine, and isoleucine metabolism in Henriciella marina DSM 19595
Subsystem of EMBL GEMs Henriciella marina DSM 19595, a genome-scale metabolic model of Henriciella marina DSM 19595. It holds 18 reactions and 15 genes.
The model file names no subsystems; reactions are grouped by the subsystem or pathway that their identifiers have in BiGG, VMH, KEGG or MetaCyc, so a group may be only a fragment of its pathway.

1. Acetolactate synthase (ACLS), EC 2.2.1.6
   H+ + 2 Pyruvate → (S)-2-Acetolactate + CO2  (cytosol)
   Genes: WP_018149516.1 and WP_018149517.1

2. Ketol-acid reductoisomerase (2,3-dihydroxy-3-methylbutanoate) (KARA1), EC 1.1.1.86
   (R)-2,3-Dihydroxy-3-methylbutanoate + Nicotinamide adenine dinucleotide phosphate ⇌ (S)-2-Acetolactate + H+ + Nicotinamide adenine dinucleotide phosphate - reduced  (cytosol)
   Genes: WP_018149518.1

3. Dihydroxy-acid dehydratase (2,3-dihydroxy-3-methylbutanoate) (DHAD1), EC 4.2.1.9
   (R)-2,3-Dihydroxy-3-methylbutanoate → 3-Methyl-2-oxobutanoate + H2O  (cytosol)
   Genes: WP_018146572.1 or WP_018147367.1

4. 2-isopropylmalate synthase (IPPS), EC 2.3.3.13
   3-Methyl-2-oxobutanoate + Acetyl-CoA + H2O → 3-Carboxy-3-hydroxy-4-methylpentanoate + Coenzyme A + H+  (cytosol)
   Genes: WP_018149533.1

5. 2-isopropylmalate hydratase (IPPMIb), EC 4.2.1.33
   2-Isopropylmaleate + H2O ⇌ 3-Carboxy-3-hydroxy-4-methylpentanoate  (cytosol)
   Genes: WP_018148759.1 or (WP_018148759.1 and WP_018148762.1)

6. Valine dehydrogenase (VALDHr), EC 1.4.1.23, 1.4.1.9
   H2O + Nicotinamide adenine dinucleotide + L-Valine ⇌ 3-Methyl-2-oxobutanoate + H+ + Nicotinamide adenine dinucleotide - reduced + Ammonium  (cytosol)
   Genes: WP_018147309.1

7. Valine transaminase (VALTA), EC 2.6.1.6
   2-Oxoglutarate + L-Valine ⇌ 3-Methyl-2-oxobutanoate + L-Glutamate  (cytosol)
   Genes: WP_018148067.1 or WP_018148748.1

8. Isoleucine transaminase (ILETA), EC 2.6.1.42
   2-Oxoglutarate + L-Isoleucine ⇌ (S)-3-Methyl-2-oxopentanoate + L-Glutamate  (cytosol)
   Genes: WP_018148067.1 or WP_018148748.1

9. Leucine transaminase (LEUTA), EC 2.6.1.67
   2-Oxoglutarate + L-Leucine ⇌ 4-Methyl-2-oxopentanoate + L-Glutamate  (cytosol)
   Genes: WP_018148748.1

10. Leucine transaminase (irreversible) (LEUTAi), EC 2.6.1.67
   4-Methyl-2-oxopentanoate + L-Glutamate → 2-Oxoglutarate + L-Leucine  (cytosol)
   Genes: WP_018148067.1

11. L leucine dehydrogenase (LLEUDr), EC 1.4.1.9
   H2O + L-Leucine + Nicotinamide adenine dinucleotide ⇌ 4-Methyl-2-oxopentanoate + H+ + Nicotinamide adenine dinucleotide - reduced + Ammonium  (cytosol)
   Genes: WP_018147309.1

12. 3-isopropylmalate dehydrogenase (IPMD), EC 1.1.1.85
   3-Carboxy-2-hydroxy-4-methylpentanoate + Nicotinamide adenine dinucleotide → 3-Carboxy-4-methyl-2-oxopentanoate + H+ + Nicotinamide adenine dinucleotide - reduced  (cytosol)
   Genes: WP_018148764.1

13. 2-Oxo-4-methyl-3-carboxypentanoate decarboxylation (OMCDC), EC 1.1.1.85
   3-Carboxy-4-methyl-2-oxopentanoate + H+ → 4-Methyl-2-oxopentanoate + CO2  (cytosol)
   Genes: none (spontaneous)

14. 3-isopropylmalate dehydratase (IPPMIa), EC 4.2.1.33
   3-Carboxy-2-hydroxy-4-methylpentanoate ⇌ 2-Isopropylmaleate + H2O  (cytosol)
   Genes: WP_018148759.1 or (WP_018148759.1 and WP_018148762.1)

15. L-threonine deaminase (THRD_L), EC 4.3.1.19
   L-Threonine → 2-Oxobutanoate + Ammonium  (cytosol)
   Genes: WP_018146753.1 or WP_018147447.1 or WP_026180703.1

16. 2-aceto-2-hydroxybutanoate synthase (ACHBS), EC 2.2.1.6
   2-Oxobutanoate + H+ + Pyruvate → (S)-2-Aceto-2-hydroxybutanoate + CO2  (cytosol)
   Genes: WP_018149516.1 and WP_018149517.1

17. Ketol-acid reductoisomerase (2-Acetolactate) (KARA2), EC 1.1.1.86
   (S)-2-Aceto-2-hydroxybutanoate + H+ + Nicotinamide adenine dinucleotide phosphate - reduced ⇌ (R)-2,3-Dihydroxy-3-methylpentanoate + Nicotinamide adenine dinucleotide phosphate  (cytosol)
   Genes: WP_018149518.1

18. Dihydroxy-acid dehydratase (2,3-dihydroxy-3-methylpentanoate) (DHAD2), EC 4.2.1.9
   (R)-2,3-Dihydroxy-3-methylpentanoate → (S)-3-Methyl-2-oxopentanoate + H2O  (cytosol)
   Genes: WP_018146572.1 or WP_018147367.1